KBase model GCF_000283555.1: Glyoxylate and dicarboxylate metabolism
Organism: Candidatus Arthromitus sp. SFB-rat-Yit
3 reactions and 2 genes.
The model file names no subsystems; reactions are grouped by the subsystem or pathway that their identifiers have in BiGG, VMH, KEGG or MetaCyc, so a group may be only a fragment of its pathway.

1. aldehyde dehydrogenase (glyoxylate, NAD)
   H2O + NAD + Glyoxalate <=> NADH + 2 H+ + Oxalate  (cytosol)
   Genes: RATSFB_RS00920

2. hydrogen-peroxide:hydrogen-peroxide oxidoreductase, EC 1.11.1.21, 1.11.1.6
   2 H2O2 => 2 H2O + O2  (cytosol)
   Genes: RATSFB_RS05355
   KEGG R00009

3. 4-hydroxy-2-oxoglutarate glyoxylate-lyase (pyruvate-forming), EC 4.1.3.16, 4.1.3.42
   Pyruvate + Glyoxalate => 4-Hydroxy-2-oxoglutarate  (cytosol)
   KEGG R00470